Rbks
Organism: Rattus norvegicus (translated from human by orthology)
Evidence: text mining, prediction, high-throughput screens or automatic expansion of pathway diagrams; not curated as such by hand
Identifier: A0A8I6G4T5

Text-mined or predicted regulation:
- Transcription factors without a cited paper, each regulates transcription of Rbks: A0A8I5ZMQ8, Egr1, Esr1, Fos, Foxa1, Gata2, Gata3, Prdm14, Tfap2c [PAZAR, DoRothEA confidence D]; A6IUK8, Snapc4 [ReMap, DoRothEA confidence D]; Hnf4a [ENCODE-proximal, PAZAR, DoRothEA confidence D]